One subsystem of Paraburkholderia_fungorum_MAG_03__testmultiplegenomes_RAST_fbamodel_SEED_model (TheMEMOLab/SalmonMicrobialGenomeAtlas_SMGA), a genome-scale metabolic model of Paraburkholderia fungorum: 4 reactions and 5 genes.
The model file names no subsystems; reactions are grouped by the subsystem or pathway that their identifiers have in BiGG, VMH, KEGG or MetaCyc, so a group may be only a fragment of its pathway.

1. 5 demethylubiquinone 8 methyltransferase, EC 2.1.1.64
   S-Adenosyl-L-methionine + 2-Octaprenyl-3-methyl-5-hydroxy-6-methoxy-1,4-benzoquinol <=> S-Adenosyl-homocysteine + H+ + Ubiquinol-8  (cytosol_0)
   Genes: Paraburkholderia_fungorum_MAG_03__testmultiplegenomes.RAST.CDS.3683

2. 2-Octaprenyl-6-methoxy-benzoquinol methylase, EC 2.1.1.201
   S-Adenosyl-L-methionine + 2-Octaprenyl-6-methoxy-1,4-benzoquinol <=> S-Adenosyl-homocysteine + H+ + 2-Octaprenyl3-methyl-6-methoxy- 1,4-benzoquinol  (cytosol_0)
   Genes: Paraburkholderia_fungorum_MAG_03__testmultiplegenomes.RAST.CDS.893

3. GTP 7,8-8,9-dihydrolase, EC 3.5.4.16
   H2O + GTP => Formate + H+ + 7,8-Dihydroneopterin 3'-triphosphate  (cytosol_0)
   Genes: Paraburkholderia_fungorum_MAG_03__testmultiplegenomes.RAST.CDS.6504 or (Paraburkholderia_fungorum_MAG_03__testmultiplegenomes.RAST.CDS.4089 or Paraburkholderia_fungorum_MAG_03__testmultiplegenomes.RAST.CDS.3823)

4. 1,4-dihydroxy-2-naphthoate octaprenyltransferase, EC 2.5.1.74
   1-4-Dihydroxy-2-naphthoate + Farnesylfarnesylgeraniol => PPi + 2-Demethylmenaquinol 8 + CO2  (cytosol_0)
   Genes: unknown gene

Subsystem: superpathway of chorismate metabolism